EMBL GEMs Desulfovibrio salexigens DSM 2638: Transport
Organism: Desulfovibrio salexigens DSM 2638
71 reactions and 94 genes.
The model file names no subsystems; reactions are grouped by the subsystem or pathway that their identifiers have in BiGG, VMH, KEGG or MetaCyc, so a group may be only a fragment of its pathway.

reaction | equation | compartment | EC | gene rule | PMID
2PGLYCt6: 2 Phosphoglycolate transport inout via proton symport | H+ [extracellular space] + 2-Phosphoglycolate [extracellular space] <=> 2-Phosphoglycolate [cytosol] + H+ [cytosol] | several | - | - | -
5MTRt2: 5 Methylthio D ribose transport inout via proton symport | 5-Methylthio-D-ribose [extracellular space] + H+ [extracellular space] <=> 5-Methylthio-D-ribose [cytosol] + H+ [cytosol] | several | - | - | -
ABTt_1: L arabinitol transport via passive diffusion | L Arabinitol [extracellular space] <=> L Arabinitol [cytosol] | several | - | - | -
ADNt2: Adenosine transport in via proton symport | Adenosine [extracellular space] + H+ [extracellular space] => Adenosine [cytosol] + H+ [cytosol] | several | - | WP_015853203.1 | -
ALAabc: L-alanine transport via ABC system | ATP [cytosol] + H2O [cytosol] + L-Alanine [extracellular space] => ADP [cytosol] + L-Alanine [cytosol] + H+ [cytosol] + Phosphate [cytosol] | several | - | WP_012765828.1 and WP_012765832.1 and WP_015852812.1 and WP_015852813.1 and WP_085930727.1 | -
ARBt2r: L-arabinose transport via proton symport | L-Arabinose [extracellular space] + H+ [extracellular space] <=> L-Arabinose [cytosol] + H+ [cytosol] | several | - | WP_015853581.1 | -
ASPt2r: L aspartate reversible transport via proton symport | L-Aspartate [extracellular space] + H+ [extracellular space] <=> L-Aspartate [cytosol] + H+ [cytosol] | several | - | WP_015851273.1 | -
CD2abc1: Cadmium transport out via ABC system | ATP [cytosol] + Cadmium [cytosol] + H2O [cytosol] => ADP [cytosol] + H+ [cytosol] + Phosphate [cytosol] + Cadmium [extracellular space] | several | 3.6.3.46 | WP_012765698.1 | -
CHOLSabc_1: Choline sulfate transport in via ABC system | ATP [cytosol] + H2O [cytosol] + Choline sulfate [extracellular space] => ADP [cytosol] + H+ [cytosol] + Phosphate [cytosol] + Choline sulfate [cytosol] | several | - | - | -
COBALTt5: Cobalt (Co+2) transport via diffusion (extracellular to cytoplasm) | Co2+ [cytosol] <=> Co2+ [extracellular space] | several | - | WP_015852779.1 | -
Cut1: Copper export via ATPase | ATP [cytosol] + Cu2+ [cytosol] + H2O [cytosol] => ADP [cytosol] + H+ [cytosol] + Phosphate [cytosol] + Cu2+ [extracellular space] | several | 3.6.3.4 | WP_015850519.1 | -
CYTDt2: Cytidine transport in via proton symport | Cytidine [extracellular space] + H+ [extracellular space] => Cytidine [cytosol] + H+ [cytosol] | several | - | WP_015853203.1 | -
DALAt2r: D-alanine transport via proton symport | D-Alanine [extracellular space] + H+ [extracellular space] <=> D-Alanine [cytosol] + H+ [cytosol] | several | - | WP_015850516.1 | -
DHAt: Dihydroxyacetone transport via facilitated diffusion | Dihydroxyacetone [extracellular space] <=> Dihydroxyacetone [cytosol] | several | - | - | -
DSERt2: D-serine transport via proton symport | H+ [extracellular space] + D-Serine [extracellular space] <=> H+ [cytosol] + D-Serine [cytosol] | several | - | WP_015850516.1 | -
ETHAt6: Ethanolamine transport inout via proton symport | Ethanolamine [extracellular space] + H+ [extracellular space] => Ethanolamine [cytosol] + H+ [cytosol] | several | - | WP_015853386.1 | -
FE2abc: Iron (II) transport via ABC system | ATP [cytosol] + H2O [cytosol] + Fe2+ [extracellular space] => ADP [cytosol] + Fe2+ [cytosol] + H+ [cytosol] + Phosphate [cytosol] | several | - | WP_015851383.1 or WP_015851450.1 or (WP_015851449.1 and WP_015851450.1) | -
FE3abc: Iron (III) transport via ABC system | ATP [cytosol] + H2O [cytosol] + Fe3+ [extracellular space] => ADP [cytosol] + Fe3+ [cytosol] + H+ [cytosol] + Phosphate [cytosol] | several | 3.6.3.30 | WP_015851930.1 and WP_015851931.1 and WP_015851932.1 | -
FEDCabc: Iron  III  dicitrate transport via ABC system | ATP [cytosol] + H2O [cytosol] + 2 Citrate [extracellular space] + Fe3+ [extracellular space] => ADP [cytosol] + 2 Citrate [cytosol] + Fe3+ [cytosol] + H+ [cytosol] + Phosphate [cytosol] | several | - | WP_012765670.1 and WP_012765671.1 and WP_012765672.1 | -
FRUpts: D-fructose transport via PEP:Pyr PTS | Phosphoenolpyruvate [cytosol] + D-Fructose [extracellular space] => D-Fructose 1-phosphate [cytosol] + Pyruvate [cytosol] | several | - | WP_015852125.1 | -
FRUt3: D-fructose transport in via proton symport (periplasm) | D-Fructose [periplasm] + H+ [periplasm] => D-Fructose [cytosol] + H+ [cytosol] | several | - | WP_015852853.1 | -
GALt2: D galactose transport in via proton symport | D-Galactose [extracellular space] + H+ [extracellular space] => D-Galactose [cytosol] + H+ [cytosol] | several | - | WP_015853581.1 | -
GALURt2r: D-galacturonate transport via proton symport, reversible | D-Galacturonate [extracellular space] + H+ [extracellular space] <=> D-Galacturonate [cytosol] + H+ [cytosol] | several | - | WP_015850730.1 | -
GLCURt2r: D-glucuronate transport via proton symport, reversible | D-Glucuronate [extracellular space] + H+ [extracellular space] <=> D-Glucuronate [cytosol] + H+ [cytosol] | several | - | WP_015850730.1 | -
GLNabc: L-glutamine transport via ABC system | ATP [cytosol] + H2O [cytosol] + L-Glutamine [extracellular space] => ADP [cytosol] + L-Glutamine [cytosol] + H+ [cytosol] + Phosphate [cytosol] | several | 3.6.3.21 | (WP_015851602.1 and WP_015852329.1 and WP_015853183.1) or (WP_015852159.1 and WP_015852160.1 and WP_015852161.1) or (WP_015851400.1 and WP_015851401.1 and WP_015851402.1 and WP_015853236.1) | -
GLUabc: L-glutamate transport via ABC system | ATP [cytosol] + H2O [cytosol] + L-Glutamate [extracellular space] => ADP [cytosol] + L-Glutamate [cytosol] + H+ [cytosol] + Phosphate [cytosol] | several | 3.6.3.21 | WP_015851602.1 and WP_015852159.1 | -
GLUt2r: L glutamate transport via proton symport  reversible | L-Glutamate [extracellular space] + H+ [extracellular space] <=> L-Glutamate [cytosol] + H+ [cytosol] | several | - | WP_015851273.1 | -
GLUt4: Na+/glutamate symport | L-Glutamate [extracellular space] + Sodium [extracellular space] => L-Glutamate [cytosol] + Sodium [cytosol] | several | - | WP_015851273.1 | -
GLYabcpp: Glycine transport via ABC system | ATP [cytosol] + H2O [cytosol] + Glycine [periplasm] => ADP [cytosol] + Glycine [cytosol] + H+ [cytosol] + Phosphate [cytosol] | several | - | WP_015852783.1 and WP_015852784.1 and WP_015852785.1 and WP_015852786.1 | -
GLYBabc: Glycine betaine transport via ABC system | ATP [cytosol] + H2O [cytosol] + Glycine betaine [extracellular space] => ADP [cytosol] + Glycine betaine [cytosol] + H+ [cytosol] + Phosphate [cytosol] | several | - | WP_015850559.1 and WP_015850560.1 and WP_015850561.1 | -
GLYBt2r: Glycine betaine transport via proton symport, reversible | Glycine betaine [extracellular space] + H+ [extracellular space] <=> Glycine betaine [cytosol] + H+ [cytosol] | several | - | - | -
GLYCt1: Glycerol transport via uniport (facilitated diffusion) | Glycerol [extracellular space] => Glycerol [cytosol] | several | - | WP_015853019.1 | -
HDCAt2pp: Hexadecanoate transport via proton symport | H+ [periplasm] + Hexadecanoate (n-C16:0) [periplasm] => H+ [cytosol] + Hexadecanoate (n-C16:0) [cytosol] | several | - | WP_015851907.1 | -
HPACt2r: Ydroxyphenylacetate transport in via proton symporter | H+ [extracellular space] + 4-Hydroxyphenylacetate [extracellular space] <=> H+ [cytosol] + 4-Hydroxyphenylacetate [cytosol] | several | - | - | -
ID3ACALDt: Indoleacetaldehyde transport  extracellular | Indole 3 acetaldehyde [cytosol] <=> Indole 3 acetaldehyde [extracellular space] | several | - | - | -
ILEabc: L-isoleucine transport via ABC system | ATP [cytosol] + H2O [cytosol] + L-Isoleucine [extracellular space] => ADP [cytosol] + H+ [cytosol] + L-Isoleucine [cytosol] + Phosphate [cytosol] | several | - | WP_012765828.1 and WP_012765832.1 and WP_015852812.1 and WP_015852813.1 and WP_085930727.1 | -
Kt1: Potassium transport via uniport (facilitated diffusion) | Potassium [extracellular space] => Potassium [cytosol] | several | - | WP_015853592.1 | -
LEUabc: L-leucine transport via ABC system | ATP [cytosol] + H2O [cytosol] + L-Leucine [extracellular space] => ADP [cytosol] + H+ [cytosol] + L-Leucine [cytosol] + Phosphate [cytosol] | several | - | (WP_012765828.1 and WP_012765832.1 and WP_015852812.1 and WP_015852813.1 and WP_085930727.1) or (WP_015851426.1 and WP_015851427.1 and WP_015851428.1 and WP_015851429.1 and WP_015851495.1) | -
LYSt3r: L lysine transport out via proton antiport reversible | L-Lysine [cytosol] + H+ [extracellular space] => H+ [cytosol] + L-Lysine [extracellular space] | several | - | WP_012765629.1 or WP_015852343.1 | -
MALt10: Malate HNa lactate antiporter | L-Lactate [cytosol] + Sodium [cytosol] + 2 H+ [extracellular space] + L-Malate [extracellular space] => 2 H+ [cytosol] + L-Malate [cytosol] + L-Lactate [extracellular space] + Sodium [extracellular space] | several | - | WP_015852211.1 | -
MALTHXabc: Maltohexaose transport via ABC system | ATP [cytosol] + H2O [cytosol] + Maltohexaose [extracellular space] => ADP [cytosol] + H+ [cytosol] + Maltohexaose [cytosol] + Phosphate [cytosol] | several | - | - | -
MGt5: Magnesium transport in/out via permease (no H+) | Magnesium [extracellular space] => Magnesium [cytosol] | several | - | WP_015851851.1 or WP_015852779.1 | -
MNabc: Manganese transport via ABC system | ATP [cytosol] + H2O [cytosol] + Mn2+ [extracellular space] => ADP [cytosol] + H+ [cytosol] + Mn2+ [cytosol] + Phosphate [cytosol] | several | 3.6.3.35 | WP_015850876.1 and WP_015850963.1 and WP_015853303.1 | -
MOBDabc: Molybdate transport via ABC system | ATP [cytosol] + H2O [cytosol] + Molybdate [extracellular space] => ADP [cytosol] + H+ [cytosol] + Molybdate [cytosol] + Phosphate [cytosol] | several | 3.6.3.29 | WP_012765896.1 and WP_012765897.1 and WP_012765898.1 | -
NADHNQR: NADH: quinone oxidoreductas, NQR-type | 4 H+ [cytosol] + Sodium [cytosol] + NADH [cytosol] + Ubiquinone-8 [cytosol] => NAD+ [cytosol] + Ubiquinol-8 [cytosol] + 3 H+ [periplasm] + Sodium [periplasm] | several | - | WP_012765922.1 and WP_012765923.1 and WP_012765924.1 and WP_012765925.1 and WP_012765926.1 and WP_012765927.1 | -
NH4tpp_1: Ammonia ireversible transport (periplasm) | H+ [periplasm] + Ammonium [periplasm] => H+ [cytosol] + Ammonium [cytosol] | several | - | WP_015852934.1 | -
NIabc: Nickel transport via ABC system | ATP [cytosol] + H2O [cytosol] + Nickel [extracellular space] => ADP [cytosol] + H+ [cytosol] + Nickel [cytosol] + Phosphate [cytosol] | several | 3.6.3.24 | - | -
OAO5t3pp: O-antigen unit (O5) translocase | H+ [periplasm] + Undecaprenyl diphosphate galactose-rhamnose-mannose-abequose-acetyl [cytosol] => H+ [cytosol] + Undecaprenyl diphosphate galactose-rhamnose-mannose-abequose-acetyl [periplasm] | several | - | - | -
OAO5t3ex: O-antigen unit (O5) translocase | Undecaprenyl diphosphate galactose-rhamnose-mannose-abequose-acetyl [periplasm] => Undecaprenyl diphosphate galactose-rhamnose-mannose-abequose-acetyl [extracellular space] | several | - | - | -
OCDCAt2: Octadecanoate transport via proton symport | H+ [extracellular space] + Octadecanoate (n-C18:0) [extracellular space] => H+ [cytosol] + Octadecanoate (n-C18:0) [cytosol] | several | - | WP_015851907.1 | -
OCDCAt2pp: Octadecanoate transport via proton symport | H+ [periplasm] + Octadecanoate (n-C18:0) [periplasm] => H+ [cytosol] + Octadecanoate (n-C18:0) [cytosol] | several | - | WP_012765811.1 | -
OCDCEAt2pp: Octadecenoate transport via proton symport | H+ [periplasm] + Octadecenoate (n-C18:1) [periplasm] => H+ [cytosol] + Octadecenoate (n-C18:1) [cytosol] | several | - | WP_012765811.1 | -
PACt2r | H+ [extracellular space] + Phenylacetic acid [extracellular space] <=> H+ [cytosol] + Phenylacetic acid [cytosol] | several | - | - | -
PIabc: Phosphate transport via ABC system | ATP [cytosol] + H2O [cytosol] + Phosphate [extracellular space] => ADP [cytosol] + H+ [cytosol] + 2 Phosphate [cytosol] | several | 3.6.3.27 | WP_015853257.1 or (WP_015853257.1 and WP_015853336.1 and WP_015853337.1 and WP_085930728.1) | -
PIt7: Phosphate transport in/out via three Na+ symporter | 3 Sodium [extracellular space] + Phosphate [extracellular space] => 3 Sodium [cytosol] + Phosphate [cytosol] | several | - | WP_015852406.1 | -
PROabc: L-proline transport via ABC system | ATP [cytosol] + H2O [cytosol] + L-Proline [extracellular space] => ADP [cytosol] + H+ [cytosol] + Phosphate [cytosol] + L-Proline [cytosol] | several | - | WP_015850559.1 and WP_015850560.1 and WP_015850561.1 | -
PTRCabc: Putrescine transport via ABC system | ATP [cytosol] + H2O [cytosol] + Putrescine [extracellular space] => ADP [cytosol] + H+ [cytosol] + Phosphate [cytosol] + Putrescine [cytosol] | several | 3.6.3.31 | WP_015851204.1 and WP_015851205.1 and WP_015851206.1 and WP_015851207.1 | -
AGMPTRCtpp: Agmatine/putrescine antiporter (periplasm) | Putrescine [cytosol] + Agmatine [periplasm] <=> Agmatine [cytosol] + Putrescine [periplasm] | several | - | WP_015853207.1 | -
RIBabc: D-ribose transport via ABC system | ATP [cytosol] + H2O [cytosol] + D-Ribose [extracellular space] => ADP [cytosol] + H+ [cytosol] + Phosphate [cytosol] + D-Ribose [cytosol] | several | 3.6.3.17 | WP_015852422.1 and WP_015852423.1 and WP_015852424.1 and WP_015852425.1 | -
RNF: Ferredoxin:NAD oxidoreductase ( 2 protons traslocation) | 3 H+ [cytosol] + NAD+ [cytosol] + Ferredoxin (reduced form 4:2) [cytosol] => NADH [cytosol] + 2 H+ [extracellular space] + Ferredoxin (oxidized form 4:2) [cytosol] | several | - | WP_015850367.1 and WP_015850805.1 and WP_015851614.1 and WP_015851615.1 and WP_015851616.1 and WP_015851724.1 | -
SO4t2: Sulfate transport in via proton symport | H+ [extracellular space] + Sulfate [extracellular space] => H+ [cytosol] + Sulfate [cytosol] | several | - | WP_015851013.1 or WP_015853180.1 or WP_081434593.1 | -
SPMDabc: Spermidine transport via ABC system | ATP [cytosol] + H2O [cytosol] + Spermidine [extracellular space] => ADP [cytosol] + H+ [cytosol] + Phosphate [cytosol] + Spermidine [cytosol] | several | 3.6.3.31 | WP_015851204.1 and WP_015851205.1 and WP_015851206.1 and WP_015851207.1 | -
St: Sulfur diffusion | Sulfur [extracellular space] <=> Sulfur [cytosol] | several | - | none (spontaneous) | -
TARTRt7: Tartrate/succinate antiporter | Succinate [cytosol] + L-tartrate [extracellular space] <=> L-tartrate [cytosol] + Succinate [extracellular space] | several | - | WP_015850794.1 | -
THMDt2: Thymidine transport in via proton symport | H+ [extracellular space] + Thymidine [extracellular space] => H+ [cytosol] + Thymidine [cytosol] | several | - | WP_015853203.1 | -
TTDCAt2: Tetradecanoate transport via proton symport | H+ [extracellular space] + Tetradecanoate (n-C14:0) [extracellular space] => H+ [cytosol] + Tetradecanoate (n-C14:0) [cytosol] | several | - | WP_015851907.1 | -
TYRt2r: L tyrosine reversible transport via proton symport | H+ [extracellular space] + L-Tyrosine [extracellular space] <=> H+ [cytosol] + L-Tyrosine [cytosol] | several | - | WP_015851517.1 | -
URAt2: Uracil transport in via proton symport | H+ [extracellular space] + Uracil [extracellular space] => H+ [cytosol] + Uracil [cytosol] | several | - | WP_015851458.1 | -
URATEt_1: Urate permease | H+ [extracellular space] + Urate [extracellular space] <=> H+ [cytosol] + Urate [cytosol] | several | - | - | -
VALabc: L-valine transport via ABC system | ATP [cytosol] + H2O [cytosol] + L-Valine [extracellular space] => ADP [cytosol] + H+ [cytosol] + Phosphate [cytosol] + L-Valine [cytosol] | several | - | WP_012765828.1 and WP_012765832.1 and WP_015852812.1 and WP_015852813.1 and WP_085930727.1 | -
ZNabc: Zinc transport via ABC system | ATP [cytosol] + H2O [cytosol] + Zinc [extracellular space] => ADP [cytosol] + H+ [cytosol] + Phosphate [cytosol] + Zinc [cytosol] | several | 3.6.3.5 | WP_015850876.1 and WP_015850963.1 and WP_015853303.1 | -

Genes: WP_015853203.1, WP_015853207.1, WP_012765828.1, WP_012765832.1, WP_015852812.1, WP_015852813.1, WP_085930727.1, WP_015853581.1, WP_015851273.1, WP_012765698.1, WP_015852779.1, WP_015850519.1, WP_015850516.1, WP_015853386.1, WP_015851383.1, WP_015851450.1, WP_015851449.1, WP_015851930.1, WP_015851931.1, WP_015851932.1, WP_012765670.1, WP_012765671.1, WP_012765672.1, WP_015852125.1, WP_015852853.1, WP_015850730.1, WP_015851602.1, WP_015852329.1, WP_015853183.1, WP_015852159.1, WP_015852160.1, WP_015852161.1, WP_015851400.1, WP_015851401.1, WP_015851402.1, WP_015853236.1, WP_015852783.1, WP_015852784.1, WP_015852785.1, WP_015852786.1, WP_015850559.1, WP_015850560.1, WP_015850561.1, WP_015853019.1, WP_015851907.1, WP_015853592.1, WP_015851426.1, WP_015851427.1, WP_015851428.1, WP_015851429.1, WP_015851495.1, WP_012765629.1, WP_015852343.1, WP_015852211.1, WP_015851851.1, WP_015850876.1, WP_015850963.1, WP_015853303.1, WP_012765896.1, WP_012765897.1, WP_012765898.1, WP_012765922.1, WP_012765923.1, WP_012765924.1, WP_012765925.1, WP_012765926.1, WP_012765927.1, WP_015852934.1, WP_012765811.1, WP_015853257.1, WP_015853336.1, WP_015853337.1, WP_085930728.1, WP_015852406.1, WP_015851204.1, WP_015851205.1, WP_015851206.1, WP_015851207.1, WP_015852422.1, WP_015852423.1, WP_015852424.1, WP_015852425.1, WP_015850367.1, WP_015850805.1, WP_015851614.1, WP_015851615.1, WP_015851616.1, WP_015851724.1, WP_015851013.1, WP_015853180.1, WP_081434593.1, WP_015850794.1, WP_015851517.1, WP_015851458.1